Organism: Wenyingzhuangia fucanilytica CZ1127, genome GCF_001697185.1 (Bacteroidota); 8 of 10 orthologous groups of one pathway present.

- ThrA, Homoserine dehydrogenase (COG0460; EC 1.1.1.3): AXE80_RS01320 (WP_068824118.1, 808 aa), AXE80_RS04905 (WP_068824993.1, 817 aa)
- MetC, Cystathionine gamma-synthase (COG0626; EC 2.5.1.48): AXE80_RS01325 (WP_068824119.1, 390 aa)
- MET2, Homoserine O-acetyltransferase (COG2021; EC 2.3.1.31): AXE80_RS01315 (WP_068824117.1, 324 aa)
- MET17, O-acetylhomoserine sulfhydrylase (COG2873; EC 2.5.1.49): AXE80_RS01310 (WP_068824116.1, 424 aa)
- MetE, Methionine synthase II (cobalamin-independent) (COG0620; EC 2.1.1.14): AXE80_RS13710 (WP_068828341.1, 771 aa)
- MetH1, Methionine synthase I (cobalamin-dependent), methyltransferase domain (COG0646; EC 2.1.1.13): AXE80_RS08270 (WP_068826216.1, 336 aa)
- MetH2, Methionine synthase I, cobalamin-binding domain (COG1410; EC 2.1.1.13): AXE80_RS08265 (WP_068826214.1, 898 aa)
- MetK, S-adenosylmethionine synthetase (COG0192; EC 2.5.1.6): AXE80_RS01305 (WP_068824115.1, 417 aa)
Not found in this genome: MetA (COG1897), MetK2 (COG1812)

Pathway or system: Methionine biosynthesis.
